Wybutosine-tRNA(Phe) biosynthesis in Trichinella nelsoni

Class: tRNA modification. Proteins placed by automatic annotation (unreviewed entries).

Member: tRNA 4-demethylwyosine synthase (AdoMet-dependent) (EC 4.1.3.44). Genes: tyw1 (T07_3797, A0A0V0SFW9)
  N(1)-methylguanosine(37) in tRNA(Phe) + pyruvate + S-adenosyl-L-methionine = 4-demethylwyosine(37) in tRNA(Phe) + 5'-deoxyadenosine + L-methionine + CO2 + H2O [RHEA:36347]
Member: tRNA(Phe) 7-[(3-amino-3-carboxypropyl)-4-demethylwyosine(37)-N(4)]-methyltransferase (EC 2.1.1.282). Genes: tyw3 (T07_14729, A0A0V0RHP8)
  4-demethyl-7-[(3S)-3-amino-3-carboxypropyl]wyosine(37) in tRNA(Phe) + S-adenosyl-L-methionine = 7-[(3S)-3-amino-3-carboxypropyl]wyosine(37) in tRNA(Phe) + S-adenosyl-L-homocysteine + H(+) [RHEA:36635]
Other members. Genes: CLPP (T07_4156, A0A0V0S5L9), tyw1 (T07_3797, A0A0V0SFW7)
